CTP biosynthesis via de novo pathway in Mucor plumbeus

Class: Pyrimidine metabolism. Proteins placed by automatic annotation (unreviewed entries).

Sub-pathway: CTP from UDP
Step 2 of 2: CTP synthase (glutamine hydrolyzing) (EC 6.3.4.2). Genes: INT46_002628 (A0A8H7QKL9), INT46_006515 (A0A8H7RP38)
  UTP + L-glutamine + ATP + H2O = CTP + L-glutamate + ADP + phosphate + 2 H(+) [RHEA:26426]
